3-deoxy-D-manno-octulosonate biosynthesis in Bacteroides muris (ex Afrizal et al. 2022)

Class: Carbohydrate biosynthesis. Proteins placed by automatic annotation (unreviewed entries).

Sub-pathway: 3-deoxy-D-manno-octulosonate from D-ribulose 5-phosphate
Step 2 of 3: 3-deoxy-8-phosphooctulonate synthase (EC 2.5.1.55). Genes: E5355_12525 (A0A4S2APS1)
  D-arabinose 5-phosphate + phosphoenolpyruvate + H2O = 3-deoxy-alpha-D-manno-2-octulosonate-8-phosphate + phosphate [RHEA:14053]
